Folate metabolism in Kytococcus sedentarius 262 KSED
Subsystem of AGORA2 Kytococcus sedentarius 262 KSED, a genome-scale metabolic model of Kytococcus sedentarius 262 KSED, version 2.01. It holds 18 reactions and 10 genes.
Reactions are grouped by the subsystem they have in other AGORA2 strains.

reaction | equation | compartment | EC | gene rule | PMID
ADCS: 4-amino-4-deoxychorismate synthase | chorismate + L-glutamine => 4-amino-4-deoxychorismate + L-glutamate | cytoplasm | 2.6.1.85 | Kytococcus_sedentarius_262_KSED__.RAST.CDS.1995 or Kytococcus_sedentarius_262_KSED__.RAST.CDS.1995 | -
DHFS: dihydrofolate synthase | ATP + Dihydropteroate + L-glutamate => ADP + 7,8-Dihydrofolate + proton + hydrogenphosphate | cytoplasm | 6.3.2.12 | Kytococcus_sedentarius_262_KSED__.RAST.CDS.1161 and Kytococcus_sedentarius_262_KSED__.RAST.CDS.1161 | -
DHFOR2: dihydrofolate reductase | 7,8-Dihydrofolate + Nicotinamide adenine dinucleotide phosphate <=> Folate + Nicotinamide adenine dinucleotide phosphate - reduced | cytoplasm | 1.5.1.3 | Kytococcus_sedentarius_262_KSED__.RAST.CDS.1259 | -
DHFR: Dihydrofolate Reductase | 7,8-Dihydrofolate + proton + Nicotinamide adenine dinucleotide phosphate - reduced <=> Nicotinamide adenine dinucleotide phosphate + 5,6,7,8-Tetrahydrofolate | cytoplasm | 1.5.1.3 | Kytococcus_sedentarius_262_KSED__.RAST.CDS.1259 | -
FPGS_tm: TetrahydrofolateL-glutamate gamma-ligase (ADP-forming) | ATP + L-glutamate + 5,6,7,8-Tetrahydrofolate => ADP + proton + hydrogenphosphate + Tetrahydrofolyl-[Glu](2) | cytoplasm | 6.3.2.17 | Kytococcus_sedentarius_262_KSED__.RAST.CDS.1161 and Kytococcus_sedentarius_262_KSED__.RAST.CDS.1161 | -
FPGS7: Folylpolyglutamate Synthetase (10Fthf) | 10-Formyltetrahydrofolate + ATP + 4 L-glutamate => 10-formyltetrahydrofolate-[Glu](5) + ADP + 3 Water + proton + hydrogenphosphate | cytoplasm | 6.3.2.17 | Kytococcus_sedentarius_262_KSED__.RAST.CDS.1161 and Kytococcus_sedentarius_262_KSED__.RAST.CDS.1161 | -
DHPS: dihydropteroate synthase | 2-Amino-4-hydroxy-6-hydroxymethyl-7,8-dihydropteridine + 4-Aminobenzoate => Dihydropteroate + Water | cytoplasm | 2.5.1.15 | Kytococcus_sedentarius_262_KSED__.RAST.CDS.1622 | -
FTHFCL: 5-Formethyltetrahydrofolate Cyclo-Ligase | 5-formyltetrahydrofolate(2-) + ATP => ADP + 5,10-Methenyltetrahydrofolate + hydrogenphosphate | cytoplasm | 6.3.3.2 | Kytococcus_sedentarius_262_KSED__.RAST.CDS.863 | -
MTHFC: Methenyltetrahydrofolate Cyclohydrolase | Water + 5,10-Methenyltetrahydrofolate <=> 10-Formyltetrahydrofolate + proton | cytoplasm | 3.5.4.9 | Kytococcus_sedentarius_262_KSED__.RAST.CDS.1403 and Kytococcus_sedentarius_262_KSED__.RAST.CDS.1403 | -
FTHFD: formyltetrahydrofolate deformylase | 10-Formyltetrahydrofolate + Water => Formate + proton + 5,6,7,8-Tetrahydrofolate | cytoplasm | 3.5.1.10 | Kytococcus_sedentarius_262_KSED__.RAST.CDS.1416 | -
MTHFD: Methylenetetrahydrofolate Dehydrogenase (NADP) | 5,10-Methylenetetrahydrofolate + Nicotinamide adenine dinucleotide phosphate <=> 5,10-Methenyltetrahydrofolate + Nicotinamide adenine dinucleotide phosphate - reduced | cytoplasm | 1.5.1.5 | Kytococcus_sedentarius_262_KSED__.RAST.CDS.1403 and Kytococcus_sedentarius_262_KSED__.RAST.CDS.1403 | -
HPPK: 2-amino-4-hydroxy-6-hydroxymethyldihydropteridine diphosphokinase | 2-Amino-4-hydroxy-6-hydroxymethyl-7,8-dihydropteridine + ATP => 2-Amino-4-hydroxy-6-hydroxymethyl-7,8-dihydropteridine diphosphate + AMP + proton | cytoplasm | 2.7.6.3 | Kytococcus_sedentarius_262_KSED__.RAST.CDS.1623 | -
FOLD3: dihydropteroate synthase | 2-Amino-4-hydroxy-6-hydroxymethyl-7,8-dihydropteridine diphosphate + 4-Aminobenzoate => Dihydropteroate + Diphosphate | cytoplasm | 2.5.1.15 | Kytococcus_sedentarius_262_KSED__.RAST.CDS.1622 | -
METFR: methylenetetrahydrofolate reductase NADPH2 | 5-Methyltetrahydrofolate + Nicotinamide adenine dinucleotide phosphate <=> 2 proton + 5,10-Methylenetetrahydrofolate + Nicotinamide adenine dinucleotide phosphate - reduced | cytoplasm | 1.5.1.20 | Kytococcus_sedentarius_262_KSED__.RAST.CDS.409 | -
r0120: GTP 7, 8-8, 9-Dihydrolase | GTP + Water => Formamidopyrimidine nucleoside triphosphate | cytoplasm | 3.5.4.16 | Kytococcus_sedentarius_262_KSED__.RAST.CDS.1621 | -
r0775: Formamidopyrimidine Nucleoside Triphosphate 7, 8-8, 9-Dihydrolase | Formamidopyrimidine nucleoside triphosphate + Water => 2,5-Diaminopyrimidine nucleoside triphosphate + Formate + proton | cytoplasm | 3.5.4.16 | Kytococcus_sedentarius_262_KSED__.RAST.CDS.1621 | -
r0777: GTP 7, 8-8, 9-Dihydrolase | 2,5-Diaminopyrimidine nucleoside triphosphate => 2,5-Diamino-6-(5-triphosphoryl-3,4-trihydroxy-2-oxopentyl)- amino-4-oxopyrimidine | cytoplasm | 3.5.4.16 | Kytococcus_sedentarius_262_KSED__.RAST.CDS.1621 | -
r0708: 2-Amino-4-Hydroxy-6- (Erythro-1, 2, 3-Trihydroxypropyl) Dihydropteridine Triphosphate 7, 8-8, 9-Dihydrolase | 7,8-dihydroneopterin 3-triphosphate(4-) + Water => 2,5-Diamino-6-(5-triphosphoryl-3,4-trihydroxy-2-oxopentyl)- amino-4-oxopyrimidine | cytoplasm | 3.5.4.16 | Kytococcus_sedentarius_262_KSED__.RAST.CDS.1621 | -

Genes: Kytococcus_sedentarius_262_KSED__.RAST.CDS.1995, Kytococcus_sedentarius_262_KSED__.RAST.CDS.1259, Kytococcus_sedentarius_262_KSED__.RAST.CDS.1161, Kytococcus_sedentarius_262_KSED__.RAST.CDS.1622, Kytococcus_sedentarius_262_KSED__.RAST.CDS.863, Kytococcus_sedentarius_262_KSED__.RAST.CDS.1416, Kytococcus_sedentarius_262_KSED__.RAST.CDS.1623, Kytococcus_sedentarius_262_KSED__.RAST.CDS.409, Kytococcus_sedentarius_262_KSED__.RAST.CDS.1403, Kytococcus_sedentarius_262_KSED__.RAST.CDS.1621